Cell cycle organisation > DNA replication > initiation > GINS DNA replication fork maintenance complex
Allium sativum, MapMan bin assignment (PLAZA 5.0)

Identifier: 13.2.2.5
Parent bin: Cell cycle organisation > DNA replication > initiation
Child terms with annotated genes: Cell cycle organisation > DNA replication > initiation > GINS DNA replication fork maintenance complex > component PSF1 (1); Cell cycle organisation > DNA replication > initiation > GINS DNA replication fork maintenance complex > component PSF2 (1); Cell cycle organisation > DNA replication > initiation > GINS DNA replication fork maintenance complex > component SLD5 (1)

Cell cycle organisation > DNA replication > initiation > GINS DNA replication fork maintenance complex > component PSF1 (1):
Asa2G03786

Cell cycle organisation > DNA replication > initiation > GINS DNA replication fork maintenance complex > component PSF2 (1):
Asa2G05831

Cell cycle organisation > DNA replication > initiation > GINS DNA replication fork maintenance complex > component SLD5 (1):
- Asa2G02854
